Pertussis - Paraburkholderia kirstenboschensis
KEGG pathway pkf05133
Organism: Paraburkholderia kirstenboschensis (Prokaryotes > Bacteria > Betaproteobacteria > Paraburkholderia)
Derived from the reference map by orthology, which does not show that the pathway is active here.
Class: Human Diseases > Infectious disease: bacterial

Pertussis, also known as whooping cough, is an acute respiratory infectious disease caused by a bacteria called Bordetella Pertussis. The characteristic symptoms are paroxysmal cough, inspiratory wheezing and post-tussive vomiting. Following the inhalation of respiratory secretions from an infected individual, bacteria enter the upper respiratory tract and adhere to epithelial cells. Several adhesion factors have been implicated: the filamentous hemagglutinin (FHA), fimbriae, and pertactin (Prn). Pertussis toxin (Ptx) and adenylate cyclase toxin (ACT) have been identified so far as major protein toxins of B. pertussis. PTX is a hexameric AB5-type exotoxin. Catalytic A subunit catalyzes the ADP-ribosylation of the Gi subunits of the heterotrimeric G protein, then inhibits multiple downstream pathways. ACT is able to penetrate the cytoplasmic membrane of host cells and becomes activated through the cleavage and the binding of calmodulin (CaM). Activated ACT converts ATP to cyclic AMP and subverts cellular signaling pathways.

[Genes]
* RW095_15640: response regulator transcription factor [K07690]
* RW095_13245: HlyD family efflux transporter periplasmic adaptor subunit [K11003]
* RW095_13235: peptidase domain-containing ABC transporter [K11004]
* RW095_23305: TolC family outer membrane protein [K12340]
* RW095_39240: TolC family outer membrane protein [K12340]
* RW095_30715: antimicrobial peptide resistance and lipid A acylation PagP [K12973; EC 2.3.1.251]
